Clusters of the STRING functional association network
Organism: Candida tropicalis MYA-3404
Each line gives the genes, then the name.

CTRG_00031, CTRG_00040, CTRG_00051, CTRG_00079, CTRG_00112, CTRG_00141, CTRG_00253, CTRG_00270, CTRG_00301, CTRG_00309, CTRG_00574, CTRG_00992, CTRG_01192, CTRG_01355, CTRG_01396, CTRG_01597, CTRG_01598, CTRG_01795, CTRG_02844, CTRG_03210, CTRG_03211, CTRG_03293, CTRG_04031, CTRG_05513, CTRG_05697, CTRG_05698, CTRG_05709, CTRG_05851, CTRG_05856 -> Mixed, incl. Monocarboxylic acid transmembrane transporter activity, and Regulation of RNA polymerase II transcription preinitiation complex assembly
CTRG_00031, CTRG_00040, CTRG_00051, CTRG_00079, CTRG_00112, CTRG_00141, CTRG_00253, CTRG_00270, CTRG_00301, CTRG_00309, CTRG_00574, CTRG_01192, CTRG_01355, CTRG_01597, CTRG_01598, CTRG_03210, CTRG_03211, CTRG_03293, CTRG_05513, CTRG_05851, CTRG_05856 -> Mixed, incl. Regulation of RNA polymerase II transcription preinitiation complex assembly, and Amino acid permease/ SLC12A domain
CTRG_00031, CTRG_00040, CTRG_00051, CTRG_00079, CTRG_00112, CTRG_00141, CTRG_00270, CTRG_00301, CTRG_00309, CTRG_00574, CTRG_03210, CTRG_03211, CTRG_05856 -> Mixed, incl. Amino acid permease, conserved site, and Lactate transport
CTRG_00031, CTRG_00040, CTRG_00079, CTRG_00112, CTRG_00270, CTRG_00301 -> Mixed, incl. Lactate transport, and Glucanosyltransferase
CTRG_00992, CTRG_01396, CTRG_01795, CTRG_04031, CTRG_05709 -> Acetate transport
CTRG_00066, CTRG_00322, CTRG_00497, EXO5, CTRG_00855, CTRG_00944, CTRG_01130, CTRG_01302, CTRG_01369, CTRG_01560, CTRG_01859, CTRG_02494, CTRG_02645, CTRG_02707, CTRG_02835, CTRG_02933, CTRG_02342, CTRG_03232, CTRG_03243, CTRG_03408, CTRG_03692, CTRG_03924, EFM5, CTRG_04178, CTRG_04217, CTRG_04218, CTRG_03874, CTRG_04566, CTRG_04624, CTRG_04858, CTRG_04906, CTRG_05285, CTRG_05356, CTRG_05887, CTRG_05915, CTRG_06123 -> Mixed, incl. N-methyltransferase activity, and Carnosine N-methyltransferase
CTRG_00066, CTRG_00322, CTRG_00497, EXO5, CTRG_00855, CTRG_00944, CTRG_01130, CTRG_01369, CTRG_01560, CTRG_01859, CTRG_02494, CTRG_02645, CTRG_02707, CTRG_02835, CTRG_03243, CTRG_03408, CTRG_03692, CTRG_03924, EFM5, CTRG_04566, CTRG_04624, CTRG_04858, CTRG_04906, CTRG_05285, CTRG_05356, CTRG_05915, CTRG_06123 -> Mixed, incl. N-methyltransferase activity, and Carnosine N-methyltransferase
CTRG_00066, CTRG_00322, CTRG_00497, CTRG_01130, CTRG_01369, CTRG_01560, CTRG_01859, CTRG_02494, CTRG_02707, CTRG_02835, CTRG_03243, CTRG_03692, CTRG_03924, EFM5, CTRG_04566, CTRG_04624, CTRG_04906, CTRG_05285, CTRG_05915, CTRG_06123 -> Mixed, incl. Lysine N-methyltransferase activity, and ubiE/COQ5 methyltransferase family
CTRG_01130, CTRG_01369, CTRG_01560, CTRG_01859, CTRG_02494, CTRG_02707, CTRG_03243, CTRG_03692, CTRG_03924, EFM5, CTRG_04906, CTRG_05285, CTRG_05915, CTRG_06123 -> Mixed, incl. Peptidyl-lysine monomethylation, and Lysine methyltransferase
CTRG_01859, CTRG_02707, CTRG_03692, CTRG_05915, CTRG_06123 -> Peptidyl-lysine monomethylation
CTRG_01130, CTRG_01369, CTRG_01560, CTRG_03243, CTRG_03924, EFM5 -> Protein methylation
CTRG_00066, CTRG_00322, CTRG_00497, CTRG_02835, CTRG_04566, CTRG_04624 -> Mixed, incl. ubiE/COQ5 methyltransferase family, and TRAM/LAG1/CLN8 homology domain
EXO5, CTRG_00855, CTRG_02645, CTRG_03408, CTRG_05356 -> Carnosine N-methyltransferase, and rRNA (uridine-N3-)-methyltransferase activity
CTRG_00321, CTRG_00363, CTRG_01940, CTRG_01957, CTRG_01319, CTRG_01495, CTRG_03446, CTRG_03719, CTRG_04315, CTRG_04734, CTRG_05323, CTRG_06174 -> Proteasome accessory complex
CTRG_01302, CTRG_02933, CTRG_03232, CTRG_03874, CTRG_05887 -> Mixed, incl. Protein-arginine omega-N monomethyltransferase activity, and Protein folding in endoplasmic reticulum
CTRG_00178, CTRG_00352, CTRG_00418, CTRG_01047, CTRG_01985, CTRG_01107, CTRG_01422, CTRG_01488, CTRG_01676, CTRG_03061, CTRG_04051, CTRG_04104, CTRG_04647, CTRG_04736, CTRG_04784, CTRG_04841, CTRG_04918, CTRG_05155, CTRG_05229, CTRG_05702, CTRG_05974, CTRG_06014 -> Septin ring, and Nuclear import signal receptor activity
CTRG_00418, CTRG_01047, CTRG_01107, CTRG_01422, CTRG_04104, CTRG_04647, CTRG_04736, CTRG_04784, CTRG_04918, CTRG_05155, CTRG_05229, CTRG_05974, CTRG_06014 -> Septin-type guanine nucleotide-binding (G) domain, and Fungal kinase associated-1 domain
CTRG_00321, CTRG_01957, CTRG_01319, CTRG_05323, CTRG_06174 -> Proteasomal ATPase OB C-terminal domain, and Rpn11/EIF3F, C-terminal
CTRG_00418, CTRG_04647, CTRG_04736, CTRG_04784, CTRG_05229 -> Septin
CTRG_01985, CTRG_01488, CTRG_03061, CTRG_04051, CTRG_05702 -> Mixed, incl. Myosin heavy chain binding, and Meiotic strand invasion involved in reciprocal meiotic recombination
CTRG_00934, CTRG_02101, CTRG_01494, CTRG_01730, CTRG_01773, CTRG_01908, CTRG_03341, CTRG_03430, CTRG_03620, CTRG_03622, CTRG_03897, CTRG_03793, CTRG_04409, CTRG_05058 -> Mixed, incl. Regulation of RNA splicing, and DNA end binding
CTRG_01494, CTRG_01773, CTRG_03897, CTRG_04409, CTRG_05058 -> Mixed, incl. DNA end binding, and Dual specificity phosphatase, catalytic domain
CTRG_02101, CTRG_03341, CTRG_03430, CTRG_03620, CTRG_03793 -> Uncharacterized
CTRG_00318, CTRG_00368, CTRG_00385, CTRG_00638, CTRG_00658, CTRG_01051, CTRG_02081, CTRG_02082, CTRG_02100, CTRG_01143, CTRG_01205, CTRG_01466, CTRG_01467, CTRG_01615, CTRG_01778, CTRG_02526, CTRG_02606, CTRG_02609, CTRG_02773, CTRG_02950, CTRG_02336, CTRG_02337, CTRG_02412, CTRG_03034, CTRG_03156, CTRG_03159, CTRG_03204, CTRG_03209, CTRG_03231, CTRG_03318, CTRG_03501, CTRG_03526, CTRG_03671, CTRG_03907, CTRG_04139, CTRG_04199, CTRG_03763, CTRG_04335, CTRG_04387, CTRG_04764, CTRG_04977, CTRG_04985, CTRG_05022, CTRG_05023, CTRG_05036, CTRG_05148, CTRG_05307, CTRG_05430, CTRG_05498, CTRG_05654, CTRG_05781, CTRG_05933, CTRG_05934, CTRG_05971, CTRG_06201 -> Mixed, incl. ABC transporter-like, ATP-binding domain, and Xenobiotic transmembrane transporter activity
CTRG_00318, CTRG_00368, CTRG_00385, CTRG_00638, CTRG_00658, CTRG_02081, CTRG_02082, CTRG_02100, CTRG_01205, CTRG_01615, CTRG_01778, CTRG_02526, CTRG_02606, CTRG_02609, CTRG_02773, CTRG_02336, CTRG_02337, CTRG_02412, CTRG_03034, CTRG_03156, CTRG_03159, CTRG_03204, CTRG_03209, CTRG_03501, CTRG_03526, CTRG_03671, CTRG_03907, CTRG_04199, CTRG_03763, CTRG_04977, CTRG_04985, CTRG_05022, CTRG_05023, CTRG_05036, CTRG_05307, CTRG_05430, CTRG_05498, CTRG_05654, CTRG_05781, CTRG_05933, CTRG_05934, CTRG_05971 -> Mixed, incl. ABC transporter-like, ATP-binding domain, and Xenobiotic transmembrane transporter activity
CTRG_00318, CTRG_00385, CTRG_00638, CTRG_02081, CTRG_02082, CTRG_02100, CTRG_01205, CTRG_01778, CTRG_02526, CTRG_02606, CTRG_02609, CTRG_02773, CTRG_02336, CTRG_02337, CTRG_02412, CTRG_03034, CTRG_03159, CTRG_03204, CTRG_03209, CTRG_03501, CTRG_03526, CTRG_04199, CTRG_05022, CTRG_05023, CTRG_05307, CTRG_05498, CTRG_05654, CTRG_05933, CTRG_05934, CTRG_05971 -> Mixed, incl. ABC transporters, and Fluconazole transport
CTRG_00318, CTRG_00385, CTRG_02081, CTRG_02082, CTRG_02100, CTRG_01205, CTRG_02606, CTRG_02609, CTRG_02773, CTRG_02336, CTRG_02337, CTRG_02412, CTRG_03034, CTRG_03159, CTRG_03204, CTRG_03209, CTRG_03501, CTRG_03526, CTRG_05022, CTRG_05023, CTRG_05307, CTRG_05498, CTRG_05971 -> ABC transporters, and Fluconazole transport
CTRG_02081, CTRG_02082, CTRG_02100, CTRG_01205, CTRG_02773, CTRG_03034, CTRG_03204, CTRG_03209, CTRG_05022, CTRG_05023, CTRG_05498, CTRG_05971 -> ABC-type transporter activity
CTRG_02100, CTRG_01205, CTRG_03204, CTRG_05498, CTRG_05971 -> ABC transporter family G domain, and ABC-type xenobiotic transporter activity
CTRG_02606, CTRG_02412, CTRG_03159, CTRG_03501, CTRG_05307 -> Fluconazole transport, and Response to steroid hormone
CTRG_00658, CTRG_03156, CTRG_03671, CTRG_03907, CTRG_03763, CTRG_05036, CTRG_05430 -> Mixed, incl. ABC transporters in lipid homeostasis, and Mitophagy
CTRG_01466, CTRG_01467, CTRG_03231, CTRG_03318, CTRG_04335, CTRG_04764, CTRG_06201 -> Mixed, incl. Spermine transport, and Membrane raft assembly
CTRG_01094, CTRG_02362, CTRG_02369, CTRG_04156, CTRG_04446, CTRG_04826, CTRG_04827, CTRG_04829, CTRG_04831, CTRG_05717 -> Pirin, and Positive regulation of growth of unicellular organism as a thread of attached cells
CTRG_01094, CTRG_02369, CTRG_04156, CTRG_04446, CTRG_04826 -> Mixed, incl. Y-form DNA binding, and Pirin
CTRG_00264, CTRG_00328, CTRG_00394, CTRG_00505, CTRG_00576, CTRG_00700, CTRG_00729, CTRG_00952, CTRG_01009, CTRG_01010, CTRG_01980, CTRG_02003, CTRG_02113, CTRG_01202, CTRG_01715, CTRG_01885, CTRG_02467, CTRG_02698, CTRG_02710, CTRG_02711, CTRG_02767, CTRG_02769, CTRG_02851, CTRG_02985, CTRG_03003, CTRG_02146, CTRG_02163, CTRG_02222, CTRG_02238, CTRG_02432, CTRG_03249, CTRG_03508, CTRG_03574, CTRG_03681, CTRG_03718, CTRG_04098, CTRG_03750, CTRG_03806, CTRG_03821, CTRG_03829, CTRG_04511, CTRG_04718, CTRG_04777, CTRG_04813, CTRG_04814, CTRG_04873, KEX1, CTRG_05013, CTRG_05122, CTRG_05182, CTRG_05410, CTRG_05429, CTRG_05602, CTRG_05633, CTRG_05771, CTRG_05837, CTRG_05858, CTRG_05961 -> Peptidase activity, and Pyrimidine nucleotide-sugar transmembrane transport
CTRG_00264, CTRG_00394, CTRG_00505, CTRG_00576, CTRG_00700, CTRG_00952, CTRG_01009, CTRG_01010, CTRG_01980, CTRG_02113, CTRG_01885, CTRG_02467, CTRG_02698, CTRG_02710, CTRG_02711, CTRG_02767, CTRG_02769, CTRG_02851, CTRG_03003, CTRG_02238, CTRG_02432, CTRG_03249, CTRG_03508, CTRG_03574, CTRG_03718, CTRG_03750, CTRG_03821, CTRG_03829, CTRG_04511, CTRG_04718, CTRG_04777, CTRG_04813, CTRG_04814, CTRG_04873, KEX1, CTRG_05122, CTRG_05182, CTRG_05410, CTRG_05429, CTRG_05602, CTRG_05771, CTRG_05837, CTRG_05858, CTRG_05961 -> Mixed, incl. MHC class II antigen presentation, and Aminopeptidase activity
CTRG_00264, CTRG_00505, CTRG_00700, CTRG_00952, CTRG_01009, CTRG_01010, CTRG_01980, CTRG_02113, CTRG_01885, CTRG_02698, CTRG_02710, CTRG_02711, CTRG_02851, CTRG_02432, CTRG_03508, CTRG_03574, CTRG_03750, CTRG_03821, CTRG_03829, CTRG_05182, CTRG_05602, CTRG_05837, CTRG_05858, CTRG_05961 -> MHC class II antigen presentation, and Proteinase K-like catalytic domain
CTRG_00264, CTRG_00505, CTRG_00700, CTRG_01980, CTRG_02113, CTRG_02710, CTRG_02711, CTRG_03508, CTRG_03750, CTRG_05837, CTRG_05858 -> Aspartyl protease, and Serine-type exopeptidase activity
CTRG_00700, CTRG_01980, CTRG_02113, CTRG_02711, CTRG_03508, CTRG_05858 -> Xylanase inhibitor N-terminal, and Serine-type exopeptidase activity
CTRG_00264, CTRG_00505, CTRG_02710, CTRG_03750, CTRG_05837 -> Aspartyl protease, and Serine-type exopeptidase activity
